L-phenylalanine degradation in Glaciimonas soli

Class: Amino-acid degradation. Proteins placed by automatic annotation (unreviewed entries).

Sub-pathway: acetoacetate and fumarate from L-phenylalanine
Step 1 of 6: phenylalanine 4-monooxygenase (EC 1.14.16.1). Genes: GEV47_06155 (A0A843YKC4)
  (6R)-L-erythro-5,6,7,8-tetrahydrobiopterin + L-phenylalanine + O2 = (4aS,6R)-4a-hydroxy-L-erythro-5,6,7,8-tetrahydrobiopterin + L-tyrosine [RHEA:20273]
Step 4 of 6: homogentisate 1,2-dioxygenase (EC 1.13.11.5). Genes: hmgA (GEV47_02665, A0A843YII7)
  homogentisate + O2 = 4-maleylacetoacetate + H(+) [RHEA:15449]

Not placed at a step:
Other members. Genes: fahA (GEV47_02660, A0A843YQ35)
